A KEGG organism pathway
Organism: Zerene cesonia (dogface butterfly) (Eukaryotes > Animals > Insects > Lepidoptera)
Genes are placed on KEGG's reference pathway by orthology. The organism may not use every step.

Reaction sequence 1:
1. Palmitoyl-CoA => 3-Dehydrosphinganine. Palmitoyl-CoA + L-Serine <=> 3-Dehydrosphinganine + CoA + CO2 (R01281, EC 2.3.1.50). Catalysed by serine palmitoyltransferase: lace (119834374), Spt-I (119840691).
2. 3-Dehydrosphinganine => Sphinganine. Sphinganine + NADP+ <=> 3-Dehydrosphinganine + NADPH + H+ (R02978, EC 1.1.1.102). Catalysed by 3-dehydrosphinganine reductase: Kdsr (119833802).
3. Sphinganine => Dihydroceramide. Acyl-CoA + Sphinganine <=> CoA + Dihydroceramide (R06517, EC 2.3.1.291). Catalysed by sphingoid base N-palmitoyltransferase: 119833225, 119833241.
4. Dihydroceramide => N-Acylsphingosine. Dihydroceramide + 2 Ferrocytochrome b5 + Oxygen + 2 H+ <=> N-Acylsphingosine + 2 Ferricytochrome b5 + 2 H2O (R06519, EC 1.14.19.17). Catalysed by sphingolipid 4-desaturase/C4-monooxygenase: ifc (119838223).
5. N-Acylsphingosine => Sphingosine. N-Acylsphingosine + H2O <=> Fatty acid + Sphingosine (R01494, EC 3.5.1.23). Catalysed by alkaline ceramidase: bwa (119829690); neutral ceramidase: 119834364, 119834368, CDase (119834528), 119834686.

Reaction sequence 2:
1. Sphingosine => Sphingosine 1-phosphate. Sphingosine + ATP <=> Sphingosine 1-phosphate + ADP (R01926, EC 2.7.1.91). Catalysed by sphingosine kinase: Sk2 (119828176).
2. Sphingosine 1-phosphate => Ethanolamine phosphate. Sphingosine 1-phosphate <=> Ethanolamine phosphate + Hexadecenal (R06516, EC 4.1.2.27). Catalysed by sphinganine-1-phosphate aldolase: Sply (119840455).

Further reactions:
* N-Acylsphingosine => Glucosylceramide. UDP-glucose + N-Acylsphingosine <=> UDP + Glucosylceramide (R01497, EC 2.4.1.80). Catalysed by ceramide glucosyltransferase: GlcT (119836892).
* Dihydroceramide => Sphinganine. Dihydroceramide + H2O <=> Fatty acid + Sphinganine (R06518, EC 3.5.1.23). Catalysed by neutral ceramidase: 119834364, 119834368, CDase, 119834686.
* Sphinganine => Sphinganine 1-phosphate. ATP + Sphinganine <=> ADP + Sphinganine 1-phosphate (R02976, EC 2.7.1.91). Catalysed by sphingosine kinase: Sk2.
* Sphinganine 1-phosphate => Ethanolamine phosphate. Sphinganine 1-phosphate <=> Ethanolamine phosphate + Hexadecanal (R02464, EC 4.1.2.27). Catalysed by sphinganine-1-phosphate aldolase: Sply.
* Sphinganine 1-phosphate => Sphinganine. Sphinganine 1-phosphate + H2O <=> Sphinganine + Orthophosphate (R06520, EC 3.1.3.4). Catalysed by phospholipid phosphatase: 119831594, 119831668, 119831896, 119831897, 119831910, 119831985, 119832033; sphingosine-1-phosphate phosphatase 1: 119834487.
* Phytoceramide => Phytosphingosine. Phytoceramide + H2O <=> Fatty acid + Phytosphingosine (R06528, EC 3.5.1.23). Catalysed by neutral ceramidase: 119834364, 119834368, CDase, 119834686.
* Ceramide 1-phosphate => N-Acylsphingosine. Ceramide 1-phosphate + H2O <=> N-Acylsphingosine + Orthophosphate (R06522, EC 3.1.3.4). Catalysed by phospholipid phosphatase: 119831594, 119831668, 119831896, 119831897, 119831910, 119831985, 119832033; sphingosine-1-phosphate phosphatase 1: 119834487.
* N-Acylsphingosine => Ceramide phosphoethanolamine. CDP-ethanolamine + N-Acylsphingosine <=> CMP + Ceramide phosphoethanolamine (R01503, EC 2.7.8.48). Catalysed by ceramide phosphoethanolamine synthase: Cpes (119835982).
* Sphingomyelin => N-Acylsphingosine. Sphingomyelin + H2O <=> N-Acylsphingosine + Choline phosphate (R02541, EC 3.1.4.12). Catalysed by sphingomyelin phosphodiesterase: 119829684, 119838298; sphingomyelin phosphodiesterase 2: nSMase (119833597); sphingomyelin phosphodiesterase 4: 119835159.
* N-Acylsphingosine <=> Sphingomyelin. N-Acylsphingosine + Phosphatidylcholine <=> Sphingomyelin + 1,2-Diacyl-sn-glycerol (R08969, EC 2.7.8.27). Catalysed by sphingomyelin synthase / ceramide phosphoethanolamine synthase / phosphatidylethanolamine phospholipase C: 119833244.
* N-Acylsphingosine => Ceramide phosphoethanolamine. Phosphatidylethanolamine + N-Acylsphingosine <=> Ceramide phosphoethanolamine + 1,2-Diacyl-sn-glycerol (R13541, EC 2.7.8.48). Catalysed by sphingomyelin synthase / ceramide phosphoethanolamine synthase / phosphatidylethanolamine phospholipase C: 119833244; ceramide phosphoethanolamine synthase / phosphatidylethanolamine phospholipase C: SMSr (119831024).
* Sphingosine => N-Acylsphingosine. Acyl-CoA + Sphingosine <=> CoA + N-Acylsphingosine (R01496, EC 2.3.1.291). Catalysed by sphingoid base N-palmitoyltransferase: 119833225, 119833241.
* Glucosylceramide => N-Acylsphingosine. Glucosylceramide + H2O <=> D-Glucose + N-Acylsphingosine (R01498, EC 3.2.1.45). Catalysed by glucosylceramidase: 119829022, 119833587, 119834826, 119836157; non-lysosomal glucosylceramidase: 119834203.
* Gangliotriaosylceramide-II3 sulfate => Lactosylceramide sulfate. Gangliotriaosylceramide-II3 sulfate + H2O <=> Lactosylceramide sulfate + N-Acetyl-D-galactosamine (R12963, EC 3.2.1.52). Catalysed by hexosaminidase: Hexo2 (119828363), 119832040, Hexo1 (119834195).
* Sphingosine 1-phosphate => Sphingosine. Sphingosine 1-phosphate + H2O <=> Sphingosine + Orthophosphate (R06521, EC 3.1.3.4). Catalysed by phospholipid phosphatase: 119831594, 119831668, 119831896, 119831897, 119831910, 119831985, 119832033; sphingosine-1-phosphate phosphatase 1: 119834487.
* Globoside => alpha-D-Galactosyl-(1->4)-beta-D-galactosyl-(1->4)-beta-D-glucosyl-(1<->1)-ceramide. alpha-D-Galactosyl-(1->4)-beta-D-galactosyl-(1->4)-beta-D-glucosyl-(1<->1)-ceramide + N-Acetyl-D-galactosamine <=> Globoside + H2O (R04184, EC 3.2.1.52). Catalysed by hexosaminidase: Hexo2, 119832040, Hexo1.
* N-Acetyl-D-galactosaminyl-(N-acetylneuraminyl)-D-galactosyl-D-glucosylceramide => GM3. N-Acetyl-D-galactosaminyl-(N-acetylneuraminyl)-D-galactosyl-D-glucosylceramide + H2O <=> GM3 + N-Acetyl-D-galactosamine (R04586, EC 3.2.1.52). Catalysed by hexosaminidase: Hexo2, 119832040, Hexo1.
* GA2 => Lactosylceramide. GA2 + H2O <=> Lactosylceramide + N-Acetyl-D-galactosamine (R03492, EC 3.2.1.52). Catalysed by hexosaminidase: Hexo2, 119832040, Hexo1.
* D-Glucosylsphingosine => Sphingosine. D-Glucosylsphingosine + H2O <=> D-Glucose + Sphingosine (R13178, EC 3.2.1.45). Catalysed by glucosylceramidase: 119829022, 119833587, 119834826, 119836157; non-lysosomal glucosylceramidase: 119834203.

Compounds on the reference map, across all species:
L-Serine; Palmitoyl-CoA; N-Acylsphingosine; Sphingosine; Ethanolamine phosphate; Sphingomyelin; Sphinganine; Sphinganine 1-phosphate; Glucosylceramide; Lactosylceramide; Psychosine; Galactosylceramide; 3-Dehydrosphinganine; Ceramide 1-phosphate; D-Glucosylsphingosine; Globoside; Lactosylceramide sulfate; Sphingosyl-phosphocholine; GM3; alpha-D-Galactosyl-(1->4)-beta-D-galactosyl-(1->4)-beta-D-glucosyl-(1<->1)-ceramide; N-Acetyl-D-galactosaminyl-(N-acetylneuraminyl)-D-galactosyl-D-glucosylceramide; D-Galactosyl-N-acetyl-D-galactosaminyl-(N-acetylneuraminyl)-D-galactosyl-D-glucosylceramide; Ceramide 2-aminoethylphosphonate; Ceramide phosphoethanolamine; Sphingosine 1-phosphate; Sulfatide; Digalactosylceramide; Digalactosylceramide sulfate; GM4; GA2; GA1; Dihydroceramide; Phytosphingosine; Phytoceramide; Gangliotriaosylceramide-II3 sulfate; Oxidized ceramide

This pathway is Sphingolipid metabolism - Zerene cesonia (dogface butterfly).
KEGG pathway zce00600
Class: Metabolism > Lipid metabolism

Modules complete in this genome:
* Sphingosine biosynthesis (M00099)
* Sphingosine degradation (M00100)
* Ceramide biosynthesis (M00094)

Related pathways:
* Glycine, serine and threonine metabolism; Glycosphingolipid biosynthesis - lacto and neolacto series; Glycosphingolipid biosynthesis - globo and isoglobo series; Glycosphingolipid biosynthesis - ganglio series
